IMP biosynthesis via de novo pathway in Monodelphis domestica

Class: Purine metabolism. Proteins placed by automatic annotation (unreviewed entries).

Sub-pathway: 5-amino-1-(5-phospho-D-ribosyl)imidazole from N(2)-formyl-N(1)-(5-phospho-D-ribosyl)glycinamide
Step 2 of 2: phosphoribosylformylglycinamidine cyclo-ligase (EC 6.3.3.1); phosphoribosylamine--glycine ligase (EC 6.3.4.13); phosphoribosylglycinamide formyltransferase 1 (EC 2.1.2.2). Genes: GART (F6ZAW3)
  2-formamido-N(1)-(5-O-phospho-beta-D-ribosyl)acetamidine + ATP = 5-amino-1-(5-phospho-beta-D-ribosyl)imidazole + ADP + phosphate + H(+) [RHEA:23032]
  5-phospho-beta-D-ribosylamine + glycine + ATP = N(1)-(5-phospho-beta-D-ribosyl)glycinamide + ADP + phosphate + H(+) [RHEA:17453]
  N(1)-(5-phospho-beta-D-ribosyl)glycinamide + (6R)-10-formyltetrahydrofolate = N(2)-formyl-N(1)-(5-phospho-beta-D-ribosyl)glycinamide + (6S)-5,6,7,8-tetrahydrofolate + H(+) [RHEA:15053]

Sub-pathway: 5-amino-1-(5-phospho-D-ribosyl)imidazole-4-carboxamide from 5-amino-1-(5-phospho-D-ribosyl)imidazole-4-carboxylate
Step 1 of 2: phosphoribosylaminoimidazolesuccinocarboxamide synthase (EC 6.3.2.6); phosphoribosylaminoimidazole carboxylase (EC 4.1.1.21). Genes: ENSMODG00000020695.4 (F7DKD6)
  5-amino-1-(5-phospho-D-ribosyl)imidazole-4-carboxylate + L-aspartate + ATP = (2S)-2-[5-amino-1-(5-phospho-beta-D-ribosyl)imidazole-4-carboxamido]succinate + ADP + phosphate + 2 H(+) [RHEA:22628]
  5-amino-1-(5-phospho-D-ribosyl)imidazole-4-carboxylate + H(+) = 5-amino-1-(5-phospho-beta-D-ribosyl)imidazole + CO2 [RHEA:10792]
Step 2 of 2: adenylosuccinate lyase (EC 4.3.2.2). Genes: ENSMODG00000012930.4 (F7GC18)
  (2S)-2-[5-amino-1-(5-phospho-beta-D-ribosyl)imidazole-4-carboxamido]succinate = 5-amino-1-(5-phospho-beta-D-ribosyl)imidazole-4-carboxamide + fumarate [RHEA:23920]
  N(6)-(1,2-dicarboxyethyl)-AMP = fumarate + AMP [RHEA:16853]

Sub-pathway: IMP from 5-formamido-1-(5-phospho-D-ribosyl)imidazole-4-carboxamide
Step 1 of 1: IMP cyclohydrolase (EC 3.5.4.10); phosphoribosylaminoimidazolecarboxamide formyltransferase (EC 2.1.2.3). Genes: ATIC (F6Z515)
  IMP + H2O = 5-formamido-1-(5-phospho-D-ribosyl)imidazole-4-carboxamide [RHEA:18445]
  (6R)-10-formyltetrahydrofolate + 5-amino-1-(5-phospho-beta-D-ribosyl)imidazole-4-carboxamide = 5-formamido-1-(5-phospho-D-ribosyl)imidazole-4-carboxamide + (6S)-5,6,7,8-tetrahydrofolate [RHEA:22192]
  10-formyldihydrofolate + 5-amino-1-(5-phospho-beta-D-ribosyl)imidazole-4-carboxamide = 5-formamido-1-(5-phospho-D-ribosyl)imidazole-4-carboxamide + 7,8-dihydrofolate [RHEA:59144]

Sub-pathway: N(1)-(5-phospho-D-ribosyl)glycinamide from 5-phospho-alpha-D-ribose 1-diphosphate
Step 1 of 2: amidophosphoribosyltransferase (EC 2.4.2.14). Genes: PPAT (K7DZI9)
  5-phospho-beta-D-ribosylamine + L-glutamate + diphosphate = 5-phospho-alpha-D-ribose 1-diphosphate + L-glutamine + H2O [RHEA:14905]

Not placed at a step:
Other members. Genes: PFAS (F7GI59)
